Organism: Wansuia hejianensis. Proteins placed by automatic annotation (unreviewed entries).

Sub-pathway: IMP from hypoxanthine
Step 1 of 1: hypoxanthine phosphoribosyltransferase (EC 2.4.2.8). Genes: hpt (H9Q79_11255, A0A7G9G9M2)
  GMP + diphosphate = guanine + 5-phospho-alpha-D-ribose 1-diphosphate [RHEA:25424]
  IMP + diphosphate = hypoxanthine + 5-phospho-alpha-D-ribose 1-diphosphate [RHEA:17973]

Pathway: IMP biosynthesis via salvage pathway (purine metabolism) in Wansuia hejianensis.
